Organism: Elaeis guineensis
Source: OilpalmCyc enzyme list, placed on PMN pathways by enzyme name (computationally predicted pathway/genome database)

Steps:
1. L-aspartate + ATP => L-aspartyl-4-phosphate + ADP (EC 2.7.2.4)
   enzyme: aspartate kinase, encoded by p5.00_sc37092_p0001, p5.00_sc00206_p0001, p5.00_sc01151_p0002, p5.00_sc01151_p0003, p5.00_sc00096_p0084
2. L-aspartyl-4-phosphate + NADPH + H+ <=> L-aspartate 4-semialdehyde + phosphate + NADP+ (EC 1.2.1.11)
   enzyme: aspartate-semialdehyde dehydrogenase, encoded by p5.00_sc00119_p0019, p5.00_sc00155_p0006
3. pyruvate + L-aspartate 4-semialdehyde => (2S,4S)-4-hydroxy-2,3,4,5-tetrahydrodipicolinate + H2O + H+ (EC 4.3.3.7)
   enzyme: 4-hydroxy-tetrahydrodipicolinate synthase, encoded by p5.00_sc00016_p0068, p5.00_sc00002_p0399, p5.00_sc00002_p0400
4. (2S,4S)-4-hydroxy-2,3,4,5-tetrahydrodipicolinate + NAD(P)H + H+ => (S)-2,3,4,5-tetrahydrodipicolinate + NAD(P)+ + H2O (EC 1.17.1.8)
   enzyme: 4-hydroxy-tetrahydrodipicolinate reductase, encoded by p5.00_sc00014_p0062, p5.00_sc00002_p0358
5. (S)-2,3,4,5-tetrahydrodipicolinate + L-glutamate + H2O + H+ <=> L,L-diaminopimelate + 2-oxoglutarate (EC 2.6.1.83)
   enzyme: L,L-diaminopimelate aminotransferase, encoded by p5.00_sc00054_p0059, p5.00_sc00186_p0008, p5.00_sc00391_p0001
6. L,L-diaminopimelate => meso-diaminopimelate (EC 5.1.1.7)
   enzyme: diaminopimelate epimerase, encoded by p5.00_sc00003_p0083
7. meso-diaminopimelate + H+ => L-lysine + CO2 (EC 4.1.1.20)
   enzyme: diaminopimelate decarboxylase, encoded by p5.00_sc06668_p0001, p5.00_sc00506_p0007, p5.00_sc00034_p0130, p5.00_sc00006_p0123

Genes (20): p5.00_sc37092_p0001, p5.00_sc00206_p0001, p5.00_sc01151_p0002, p5.00_sc01151_p0003, p5.00_sc00096_p0084, p5.00_sc00119_p0019, p5.00_sc00155_p0006, p5.00_sc00016_p0068, p5.00_sc00002_p0399, p5.00_sc00002_p0400, p5.00_sc00014_p0062, p5.00_sc00002_p0358, p5.00_sc00054_p0059, p5.00_sc00186_p0008, p5.00_sc00391_p0001, p5.00_sc00003_p0083, p5.00_sc06668_p0001, p5.00_sc00506_p0007, p5.00_sc00034_p0130, p5.00_sc00006_p0123

Pathway name: L-lysine biosynthesis VI

Identifier: PWY-5097
Pathway class: L-lysine Biosynthesis
Part of: superpathway of L-lysine, L-threonine and L-methionine biosynthesis II
Evidence in the reference record: computational

Summary (from the reference record of this pathway):
Lysine biosynthesis in plants was thought to be identical to the prokaryotic DAP (diaminopimelate) pathway that uses N-succinylated intermediates [PMID 15652176] (See L-lysine biosynthesis I in MetaCyc). However the Arabidopsis genome does not contain a tetrahydrodipicolinate succinylase homolog catalyzing reaction EC 2.3.1.117. Further more, the Arabidopsis homologs of N-succinyldiaminopimelate-aminotransferase and N-succinyl-L-diaminopimelate desuccinylase, catalyzing the consequent steps 2.6.1.17 and 3.5.1.18, respectively, are not likely to function in lysine biosynthesis[PMID 15652176]. It suggested that plants may synthesize lysine via an enzyme that by pass the three reactions by directly converting tetrahydrodipicolinate to L,L-diaminopimelate. An recent article by Hudson and colleagues [PMID 16361515] indeed demonstrated that Arabidopsis has an functional L,L-diaminopimelate aminotransferase that fulfills the catalytic activity. In addition, this enzymatic activity was detected in several other plant species including soybean, spinach, and moss (P. patens) [PMID 16361515]. The Arabidopsis enzyme catalyzes a reversible reaction. Although the forward reaction towards lysine biosynthesis is unfavorable, the enzyme was shown to be involved in lysine biosynthesis under physiological conditions by functional complementation of the E.coli lysine biosynthesis double mutant of dapD and dapE. The first committed enzyme of lysine biosynthesis, dihydrodipicolinate synthase, is feedback regulated by lysine[PMID 8000011]. Its catalyzed reaction is the rate-limiting step for lysine biosynthesis. L,L-diaminopimelate aminotransferase may impose another regulation point of lysine biosynthesis. Using maize cultured embryo cells, it was shown that the overall rate of lysine synthesis is in the same range of the forward reaction catalyzed by L,L-diaminopimelate aminotransferase [PMID 16361515]. Lysine biosynthesis occurs within chloroplasts. No evidence exists for extra plastidic location of the pathway [PMID 15652176]. General Background Several pathways have been recognized in bacteria, most algae, fungi and higher plants for the biosynthesis of lysine. They are divided into two groups - the diaminopimelate (DAP) pathways, and the L-2-aminoadipate (AAA) pathways. In the pathways that belong to the DAP group, lysine is produced from aspartate (along with methionine, threonine and isoleucine). All of these pathways share the upper segments, which include the four steps required for conversion of L-aspartate to (S)-2,3,4,5-tetrahydrodipicolinate. They also share the last step, which is the conversion of the intermediate meso-diaminopimelate (D,L-DAP, or meso-DAP) to lysine. However, these pathways differ in the routes leading from (S)-2,3,4,5-tetrahydrodipicolinate to meso-diaminopimelate. The four variations include: (I) the succinylase variant (see L-lysine biosynthesis I), which involves succinylated intermediates. In this route (S)-2,3,4,5-tetrahydrodipicolinate is coverted to meso-diaminopimelate in four enzymatic steps. (II) the acetylase variant (see L-lysine biosynthesis II), which involves acetylated intermediates. This route also involves four enzymatic steps for the conversion of (S)-2,3,4,5-tetrahydrodipicolinate to meso-diaminopimelate. (III) the dehydrogenase variant (see L-lysine biosynthesis III), in which (S)-2,3,4,5-tetrahydrodipicolinate is converted to meso-diaminopimelate in a single enzymatic step. (IV) the diaminopimelate-aminotransferase variant (see L-lysine biosynthesis VI), in which (S)-2,3,4,5-tetrahydrodipicolinate is converted to meso-diaminopimelate in two steps. (VI) the L,L-diaminopimelate aminotransferase variant (this pathway), in which (S)-2,3,4,5-tetrahydrodipicolinate is converted to L,L-diaminopimelate in a single step. In addition to lysine, the pathways in this group also produce meso-DAP, which is an important metabolite on its own (for example, as a constituent of bacterial cell wall peptidoglycan). The two other pathways belong to the L-2-aminoadipate group. They are found in organisms that have no requirement for meso-DAP, as it is not a component of their cell walls. These pathways also share the first segments, leading to the synthesis of the intermediate α-aminoadipate. However, in yeast and fungi, as well as Euglena, the pathway continues with the key enzyme α-aminoadipate reductase, leading to the intermediate saccharopine (see L-lysine biosynthesis IV), while in prokaryotes the pathway continues in a path similar to bacterial arginine biosynthesis (see L-lysine biosynthesis V). Most of the bacteria which have been investigated in detail appear to utilize only one of these pathways [PMID 1906065]. A few exceptions include Paenibacillus macerans, in which variants (II) and (III) seem to coexist, and Corynebacterium glutamicum, in which variant (I) and (III) coexist [PMID 1906065]. Lysine is one of the 10 essential amino acids that mammals are unable to synthesize, and must therefore acquire in their diets.
